# CLDN5
Organism: Equus caballus

Ligands in cell-cell communication lists:
- ANGPTL4: listed by ConnectomeDB2025; inferred from the human pair; PMID 21841165